Starch degradation in Jatropha curcas
Subsystem of Jatropha curcas (marce2336/JcLipidWorflow), a genome-scale metabolic model of Jatropha curcas. It holds 8 reactions and 18 genes.

reaction | equation | compartment | EC | gene rule | PMID
MalPH: Maltose phosphorylase | Maltose + Hydrogen phosphate -> D-Glucose + D-Glucose 1-phosphate | cytosol | 2.4.1.8 | -- | -
DPE2: D-Enzyme2 | Maltose + H2O -> 2 D-Glucose | cytosol | 3.2.1.20 | LOC105636812 or LOC105636817 or LOC105636817 | -
PHS1: Chloroplastic glucan phosphorylase | Amylosex2 + Hydrogen phosphate -> Amylose + D-Glucose 1-phosphate + 3 H+ | plastid | 2.4.1.1 | LOC105630524 or PHS2 or LOC105644137 or LOC105644138 or LOC105649585 | -
DPE1: Disproportionating Enzyme1 | Amylose + Maltose + 3 H+ -> Amylosex2 + D-Glucose | plastid | 2.4.1.25 | DPE1 | -
DPE1_2: Disproportionating Enzyme1_2 | Amylosex2 + Maltose + 3 H+ -> Amylosex2 + D-Glucose | plastid | 2.4.1.25 | DPE1 | -
DPE1_3: Disproportionating Enzyme1_3 | 2 Amylosex2 + H2O -> Amylosex5 + D-Glucose | plastid | 2.4.1.25 | DPE1 | -
Amylase2: beta-Amylase2 | Amylosex5 + H2O -> Amylosex2 + Maltose + 6 H+ | plastid | 3.2.1.68, 3.2.1.2 | (ISA3 or ISA1 or DBE1) and (105636642 or BAM1 or BAM2 or BMY2 or BAM5 or LOC105645632) | -
Amylase: beta-Amylase | Amylosex2 + H2O -> Amylose + Maltose + 6 H+ | plastid | 3.2.1.68, 3.2.1.2 | -- | -

Genes: --, LOC105636812, LOC105636817, LOC105630524, PHS2, LOC105644137, LOC105644138, LOC105649585, DPE1, ISA3, ISA1, DBE1, 105636642, BAM1, BAM2, BMY2, BAM5, LOC105645632